A KEGG organism pathway
Organism: Pseudoduganella albidiflava (Prokaryotes > Bacteria > Betaproteobacteria > Pseudoduganella)
Genes are placed on KEGG's reference pathway by orthology. The organism may not use every step.
Only part of this genome's gene assignments is listed here.

Genes
- metH (EYF70_24590): 5-methyltetrahydrofolate--homocysteine methyltransferase [K00548; EC 2.1.1.13]
- EYF70_13725: thymidylate synthase [K00560; EC 2.1.1.45]
- EYF70_20100: serine hydroxymethyltransferase [K00600; EC 2.1.2.1]

This pathway is Folate transport and metabolism - Pseudoduganella albidiflava.
KEGG pathway mali04981
Class: Organismal Systems > Digestive system
